One subsystem of Chlorella Ohadii GEM (fayazsoleymani/c_ohadii_GEM), a genome-scale metabolic model of Chlorella ohadii: 3 reactions and 2 genes.
The model file names no subsystems; reactions are grouped by the subsystem or pathway that their identifiers have in BiGG, VMH, KEGG or MetaCyc, so a group may be only a fragment of its pathway.

reaction | equation | compartment | EC | gene rule | PMID
pyridoxal kinase | pyridoxal [chloroplast] + ATP [chloroplast] + 5.96655e-05 prot_KAI7844367.1 [0] → H+ [chloroplast] + ADP [chloroplast] + pyridoxal 5'-phosphate [chloroplast] | several | 2.7.1.35 | KAI7837973.1 | -
pyridoxal kinase;pyridoxine kinase | ATP [chloroplast] + pyridoxine [chloroplast] + 7.79973e-05 prot_KAI7838787.1 [0] → H+ [chloroplast] + ADP [chloroplast] + pyridoxine 5'-phosphate [chloroplast] | several | 2.7.1.35 | KAI7837973.1 | -
amidophosphoribosyltransferase;phosphoribosylpyrophosphate amidotransferase | L-glutamine + H2O + 5-phospho-alpha-D-ribose 1-diphosphate → 5-phospho-beta-D-ribosylamine + L-glutamate + diphosphate | mitochondrion | 2.4.2.14 | KAI7840781.1 | -

Subsystem: 4-amino-2-methyl-5-phosphomethylpyrimidine biosynthesis